Fatty acid elongation - Drosophila hydei
KEGG pathway dhe00062
Organism: Drosophila hydei (Eukaryotes > Animals > Insects > Diptera)
Derived from the reference map by orthology, which does not show that the pathway is active here.
Class: Metabolism > Lipid metabolism

Fatty acid elongation in mitochondria (module M00085, complete in this genome)
Step 1: Acyl-CoA + Acetyl-CoA => 3-Oxoacyl-CoA. Acyl-CoA + Acetyl-CoA <=> CoA + 3-Oxoacyl-CoA (R00391, EC 2.3.1.16). Catalysed by acetyl-CoA acyltransferase 2: yip2 (111603572); acetyl-CoA acyltransferase: Mtpbeta (111600059).
Step 2: 3-Oxoacyl-CoA <=> (3S)-3-Hydroxyacyl-CoA. (3S)-3-Hydroxyacyl-CoA + NAD+ <=> 3-Oxoacyl-CoA + NADH + H+ (R01778, EC 1.1.1.211). Catalysed by enoyl-CoA hydratase / long-chain 3-hydroxyacyl-CoA dehydrogenase: Mtpalpha (111603880).
Step 3: (3S)-3-Hydroxyacyl-CoA <=> trans-2,3-Dehydroacyl-CoA. (3S)-3-Hydroxyacyl-CoA <=> trans-2,3-Dehydroacyl-CoA + H2O (R02685, EC 4.2.1.17). Catalysed by enoyl-CoA hydratase: Echs1 (111595530); enoyl-CoA hydratase / long-chain 3-hydroxyacyl-CoA dehydrogenase: Mtpalpha.
Step 4: trans-2,3-Dehydroacyl-CoA => Acyl-CoA. Acyl-CoA + NADP+ <=> trans-2,3-Dehydroacyl-CoA + NADPH + H+ (R07162, EC 1.3.1.38). Catalysed by mitochondrial enoyl-[acyl-carrier protein] reductase / trans-2-enoyl-CoA reductase: 111595572.
Step 5: From the substrate of step 1: Butanoyl-CoA + Acetyl-CoA => 3-Oxohexanoyl-CoA. Acetyl-CoA + Butanoyl-CoA <=> CoA + 3-Oxohexanoyl-CoA (R01177, EC 2.3.1.16). Catalysed by acetyl-CoA acyltransferase 2: yip2; acetyl-CoA acyltransferase: Mtpbeta.
Step 6: 3-Oxohexanoyl-CoA <=> (S)-Hydroxyhexanoyl-CoA. (S)-Hydroxyhexanoyl-CoA + NAD+ <=> 3-Oxohexanoyl-CoA + NADH + H+ (R04748, EC 1.1.1.211). Catalysed by enoyl-CoA hydratase / long-chain 3-hydroxyacyl-CoA dehydrogenase: Mtpalpha.
Step 7: (S)-Hydroxyhexanoyl-CoA <=> trans-Hex-2-enoyl-CoA. (S)-Hydroxyhexanoyl-CoA <=> trans-Hex-2-enoyl-CoA + H2O (R04749, EC 4.2.1.17). Catalysed by enoyl-CoA hydratase: Echs1; enoyl-CoA hydratase / long-chain 3-hydroxyacyl-CoA dehydrogenase: Mtpalpha.
Step 8: trans-Hex-2-enoyl-CoA => Hexanoyl-CoA. trans-Hex-2-enoyl-CoA + NADPH + H+ <=> Hexanoyl-CoA + NADP+ (R06985, EC 1.3.1.38). Catalysed by mitochondrial enoyl-[acyl-carrier protein] reductase / trans-2-enoyl-CoA reductase: 111595572.
Step 9: Hexanoyl-CoA + Acetyl-CoA => 3-Oxooctanoyl-CoA. Hexanoyl-CoA + Acetyl-CoA <=> CoA + 3-Oxooctanoyl-CoA (R04747, EC 2.3.1.16). Catalysed by acetyl-CoA acyltransferase 2: yip2; acetyl-CoA acyltransferase: Mtpbeta.
Step 10: 3-Oxooctanoyl-CoA <=> (S)-3-Hydroxyoctanoyl-CoA. (S)-3-Hydroxyoctanoyl-CoA + NAD+ <=> 3-Oxooctanoyl-CoA + NADH + H+ (R04745, EC 1.1.1.211). Catalysed by enoyl-CoA hydratase / long-chain 3-hydroxyacyl-CoA dehydrogenase: Mtpalpha.
Step 11: (S)-3-Hydroxyoctanoyl-CoA <=> trans-Oct-2-enoyl-CoA. (S)-3-Hydroxyoctanoyl-CoA <=> trans-Oct-2-enoyl-CoA + H2O (R04746, EC 4.2.1.17). Catalysed by enoyl-CoA hydratase: Echs1; enoyl-CoA hydratase / long-chain 3-hydroxyacyl-CoA dehydrogenase: Mtpalpha.
Step 12: trans-Oct-2-enoyl-CoA => Octanoyl-CoA. Octanoyl-CoA + NADP+ <=> trans-Oct-2-enoyl-CoA + NADPH + H+ (R03776, EC 1.3.1.38). Catalysed by mitochondrial enoyl-[acyl-carrier protein] reductase / trans-2-enoyl-CoA reductase: 111595572.
Step 13: Octanoyl-CoA + Acetyl-CoA => 3-Oxodecanoyl-CoA. Octanoyl-CoA + Acetyl-CoA <=> CoA + 3-Oxodecanoyl-CoA (R03778, EC 2.3.1.16). Catalysed by acetyl-CoA acyltransferase 2: yip2; acetyl-CoA acyltransferase: Mtpbeta.
Step 14: 3-Oxodecanoyl-CoA <=> (S)-Hydroxydecanoyl-CoA. (S)-Hydroxydecanoyl-CoA + NAD+ <=> 3-Oxodecanoyl-CoA + NADH + H+ (R04743, EC 1.1.1.211). Catalysed by enoyl-CoA hydratase / long-chain 3-hydroxyacyl-CoA dehydrogenase: Mtpalpha.
Step 15: (S)-Hydroxydecanoyl-CoA <=> trans-Dec-2-enoyl-CoA. (S)-Hydroxydecanoyl-CoA <=> trans-Dec-2-enoyl-CoA + H2O (R04744, EC 4.2.1.17). Catalysed by enoyl-CoA hydratase: Echs1; enoyl-CoA hydratase / long-chain 3-hydroxyacyl-CoA dehydrogenase: Mtpalpha.
Step 16: trans-Dec-2-enoyl-CoA => Decanoyl-CoA. Decanoyl-CoA + NADP+ <=> trans-Dec-2-enoyl-CoA + NADPH + H+ (R04753, EC 1.3.1.38). Catalysed by mitochondrial enoyl-[acyl-carrier protein] reductase / trans-2-enoyl-CoA reductase: 111595572.
Step 17: Decanoyl-CoA + Acetyl-CoA => 3-Oxododecanoyl-CoA. Decanoyl-CoA + Acetyl-CoA <=> CoA + 3-Oxododecanoyl-CoA (R04742, EC 2.3.1.16). Catalysed by acetyl-CoA acyltransferase 2: yip2; acetyl-CoA acyltransferase: Mtpbeta.
Step 18: 3-Oxododecanoyl-CoA <=> (S)-3-Hydroxydodecanoyl-CoA. (S)-3-Hydroxydodecanoyl-CoA + NAD+ <=> 3-Oxododecanoyl-CoA + NADH + H+ (R04741, EC 1.1.1.211). Catalysed by enoyl-CoA hydratase / long-chain 3-hydroxyacyl-CoA dehydrogenase: Mtpalpha.
Step 19: (S)-3-Hydroxydodecanoyl-CoA <=> 2-trans-Dodecenoyl-CoA. (S)-3-Hydroxydodecanoyl-CoA <=> 2-trans-Dodecenoyl-CoA + H2O (R04170, EC 4.2.1.17). Catalysed by enoyl-CoA hydratase: Echs1; enoyl-CoA hydratase / long-chain 3-hydroxyacyl-CoA dehydrogenase: Mtpalpha.
Step 20: 2-trans-Dodecenoyl-CoA => Lauroyl-CoA. Lauroyl-CoA + NADP+ <=> 2-trans-Dodecenoyl-CoA + NADPH + H+ (R03856, EC 1.3.1.38). Catalysed by mitochondrial enoyl-[acyl-carrier protein] reductase / trans-2-enoyl-CoA reductase: 111595572.
Step 21: Lauroyl-CoA + Acetyl-CoA => 3-Oxotetradecanoyl-CoA. Lauroyl-CoA + Acetyl-CoA <=> CoA + 3-Oxotetradecanoyl-CoA (R03858, EC 2.3.1.16). Catalysed by acetyl-CoA acyltransferase 2: yip2; acetyl-CoA acyltransferase: Mtpbeta.
Step 22: 3-Oxotetradecanoyl-CoA <=> (S)-3-Hydroxytetradecanoyl-CoA. (S)-3-Hydroxytetradecanoyl-CoA + NAD+ <=> 3-Oxotetradecanoyl-CoA + NADH (R04739, EC 1.1.1.211). Catalysed by enoyl-CoA hydratase / long-chain 3-hydroxyacyl-CoA dehydrogenase: Mtpalpha.
Step 23: (S)-3-Hydroxytetradecanoyl-CoA <=> trans-Tetradec-2-enoyl-CoA. (S)-3-Hydroxytetradecanoyl-CoA <=> trans-Tetradec-2-enoyl-CoA + H2O (R04740, EC 4.2.1.17). Catalysed by enoyl-CoA hydratase: Echs1; enoyl-CoA hydratase / long-chain 3-hydroxyacyl-CoA dehydrogenase: Mtpalpha.
Step 24: trans-Tetradec-2-enoyl-CoA => Tetradecanoyl-CoA. Tetradecanoyl-CoA + NADP+ <=> trans-Tetradec-2-enoyl-CoA + NADPH + H+ (R03989, EC 1.3.1.38). Catalysed by mitochondrial enoyl-[acyl-carrier protein] reductase / trans-2-enoyl-CoA reductase: 111595572.
Step 25: Tetradecanoyl-CoA + Acetyl-CoA => 3-Oxopalmitoyl-CoA. Tetradecanoyl-CoA + Acetyl-CoA <=> CoA + 3-Oxopalmitoyl-CoA (R03991, EC 2.3.1.16). Catalysed by acetyl-CoA acyltransferase 2: yip2; acetyl-CoA acyltransferase: Mtpbeta.
Step 26: 3-Oxopalmitoyl-CoA <=> (S)-3-Hydroxyhexadecanoyl-CoA. (S)-3-Hydroxyhexadecanoyl-CoA + NAD+ <=> 3-Oxopalmitoyl-CoA + NADH + H+ (R04737, EC 1.1.1.211). Catalysed by enoyl-CoA hydratase / long-chain 3-hydroxyacyl-CoA dehydrogenase: Mtpalpha.
Step 27: (S)-3-Hydroxyhexadecanoyl-CoA <=> trans-Hexadec-2-enoyl-CoA. (S)-3-Hydroxyhexadecanoyl-CoA <=> trans-Hexadec-2-enoyl-CoA + H2O (R04738, EC 4.2.1.17). Catalysed by enoyl-CoA hydratase: Echs1; enoyl-CoA hydratase / long-chain 3-hydroxyacyl-CoA dehydrogenase: Mtpalpha.
Step 28: trans-Hexadec-2-enoyl-CoA => Palmitoyl-CoA. Palmitoyl-CoA + NADP+ <=> trans-Hexadec-2-enoyl-CoA + NADPH + H+ (R01278, EC 1.3.1.38). Catalysed by mitochondrial enoyl-[acyl-carrier protein] reductase / trans-2-enoyl-CoA reductase: 111595572.

Further reactions
  Palmitoyl-CoA => Hexadecanoic acid. Palmitoyl-CoA + H2O <=> CoA + Hexadecanoic acid (R01274, EC 3.1.2.22). Catalysed by palmitoyl-protein thioesterase: 111592586, Ppt1 (111603145), 115482925.
  Malonyl-CoA + Very-long-chain acyl-CoA => Very-long-chain 3-oxoacyl-CoA. Very-long-chain acyl-CoA + Malonyl-CoA <=> Very-long-chain 3-oxoacyl-CoA + CO2 + CoA (R10825, EC 2.3.1.199). Catalysed by elongation of very long chain fatty acids protein 6: Baldspot (111592445); elongation of very long chain fatty acids protein 1: 111594029; elongation of very long chain fatty acids protein 4: 111592737; elongation of very long chain fatty acids protein 7: 111605434, sit (111605454), 111605475, Elovl7 (111605491), 111605494.
  Very-long-chain 3-oxoacyl-CoA => Very-long-chain (3R)-3-hydroxyacyl-CoA. Very-long-chain (3R)-3-hydroxyacyl-CoA + NADP+ <=> Very-long-chain 3-oxoacyl-CoA + NADPH + H+ (R10826, EC 1.1.1.330). Catalysed by 17beta-estradiol 17-dehydrogenase / very-long-chain 3-oxoacyl-CoA reductase: spidey (111598159).
  Very-long-chain (3R)-3-hydroxyacyl-CoA => Very-long-chain trans-2,3-dehydroacyl-CoA. Very-long-chain (3R)-3-hydroxyacyl-CoA <=> Very-long-chain trans-2,3-dehydroacyl-CoA + H2O (R10827, EC 4.2.1.134). Catalysed by very-long-chain (3R)-3-hydroxyacyl-CoA dehydratase: Hacd2 (111594788), Hacd1 (111595409).
  Very-long-chain trans-2,3-dehydroacyl-CoA => Long-chain acyl-CoA. Very-long-chain acyl-CoA + NADP+ <=> Very-long-chain trans-2,3-dehydroacyl-CoA + NADPH + H+ (R10828, EC 1.3.1.93). Catalysed by very-long-chain enoyl-CoA reductase: Sc2 (111596861).

Other genes on the map
  111601135: inactive hydroxysteroid dehydrogenase-like protein 1 isoform X1
  111601137: hydroxysteroid dehydrogenase-like protein 1
  111602732: elongation of very long chain fatty acids protein AAEL008004
  111604234: elongation of very long chain fatty acids protein F-like
  111604241: elongation of very long chain fatty acids protein F-like
  111604271: elongation of very long chain fatty acids protein F-like
  111604278: elongation of very long chain fatty acids protein F-like
  111604961: elongation of very long chain fatty acids protein F-like
  111604962: elongation of very long chain fatty acids protein F-like
  bond (111605432): elongation of very long chain fatty acids protein 7

Modules complete in this genome
  Fatty acid elongation in endoplasmic reticulum (M00415)
  Fatty acid elongation in mitochondria (M00085)
